One subsystem of 2497436.3 (emmamglass/ProbioticsAndWomensHealth), a genome-scale metabolic model of Enterobacter quasiroggenkampii: 3 reactions and 3 genes.
The model file names no subsystems; reactions are grouped by the subsystem or pathway that their identifiers have in BiGG, VMH, KEGG or MetaCyc, so a group may be only a fragment of its pathway.
The model names genes by KEGG entries, such as aql:BXU06_10045. These are probably homologs, not this organism's own genes.

- 1,4-Androstadiene-3,17-dione + O2 + NADH + H+ → 9alpha-Hydroxyandrosta-1,4-diene-3,17-dione + H2O + NAD in the cytosol. Androsta-1,4-Diene-3,17-Dione,Nadh:Oxygen Oxidoreductase (9Alpha-Hydroxylating) (EC 1.14.13.142), encoded by aql:BXU06_10045.
- 3-HSA + O2 + FMNH2 → 3,4-Dihydroxy-9,10-secoandrosta-1,3,5(10)-triene-9,17-dione + H2O + FMN in the cytosol. 3-Hydroxy-9,10-Secoandrosta-1,3,5(10)-Triene-9,17-Dione,Fmnh2:Oxygen Oxidoreductase (EC 1.14.14.12), encoded by nov:TQ38_006875.
- 5-Androstene-3,17-dione ⇌ Androstenedione in the cytosol. 5-androstene-3,17-dione delta5-delta4-isomerase (EC 5.3.3.1), encoded by thu:AC731_018315.

Subsystem: Steroid degradation